Organism: Casuarius casuarius. Proteins placed by automatic annotation (unreviewed entries).

Sub-pathway: protein N(6)-(lipoyl)lysine from lipoate
Step 2 of 2: lipoyl amidotransferase (EC 2.3.1.200). Genes: Lipt1 (CASCAS_R06718, A0A7K8ND81)
  N(6)-[(R)-lipoyl]-L-lysyl-[glycine-cleavage complex H protein] + L-lysyl-[lipoyl-carrier protein] = L-lysyl-[glycine-cleavage complex H protein] + N(6)-[(R)-lipoyl]-L-lysyl-[lipoyl-carrier protein] [RHEA:16413]
  (R)-lipoyl-5'-AMP + L-lysyl-[lipoyl-carrier protein] = N(6)-[(R)-lipoyl]-L-lysyl-[lipoyl-carrier protein] + AMP + 2 H(+) [RHEA:20473]

Pathway: protein lipoylation via exogenous pathway (protein modification) in Casuarius casuarius.
